Galactose metabolism in Simiduia aestuariiviva

Class: Carbohydrate metabolism. Proteins placed by automatic annotation (unreviewed entries).

Member: UDP-glucose 4-epimerase (EC 5.1.3.2). Genes: FHS30_000451 (A0A839UPG2)
  UDP-alpha-D-glucose = UDP-alpha-D-galactose [RHEA:22168]
